UMP biosynthesis via de novo pathway in Macaca mulatta

Class: Pyrimidine metabolism. Proteins placed by automatic annotation (unreviewed entries).

Sub-pathway: (S)-dihydroorotate from bicarbonate
Step 2 of 3: aspartate carbamoyltransferase (EC 2.1.3.2); carbamoyl-phosphate synthase (glutamine-hydrolyzing) (EC 6.3.5.5); dihydroorotase (EC 3.5.2.3); carbamoyl-phosphate synthase (ammonia) (EC 6.3.4.16); glutaminase (EC 3.5.1.2). Genes: CAD (F6PVP0)
  carbamoyl phosphate + L-aspartate = N-carbamoyl-L-aspartate + phosphate + H(+) [RHEA:20013]
  hydrogencarbonate + L-glutamine + 2 ATP + H2O = carbamoyl phosphate + L-glutamate + 2 ADP + phosphate + 2 H(+) [RHEA:18633]
  (S)-dihydroorotate + H2O = N-carbamoyl-L-aspartate + H(+) [RHEA:24296]
  hydrogencarbonate + NH4(+) + 2 ATP = carbamoyl phosphate + 2 ADP + phosphate + 2 H(+) [RHEA:18029]
  L-glutamine + H2O = L-glutamate + NH4(+) [RHEA:15889]

Sub-pathway: orotate from (S)-dihydroorotate (quinone route)
Step 1 of 1: dihydroorotate dehydrogenase (quinone) (EC 1.3.5.2). Genes: HP (F7FAJ8), DHODH (H9F6K1)
  (S)-dihydroorotate + a quinone = orotate + a quinol [RHEA:30187]

Sub-pathway: UMP from orotate
Step 2 of 2: orotidine-5'-phosphate decarboxylase (EC 4.1.1.23); orotate phosphoribosyltransferase (EC 2.4.2.10). Genes: UMPS (F7H6L5)
  orotidine 5'-phosphate + H(+) = UMP + CO2 [RHEA:11596]
  orotidine 5'-phosphate + diphosphate = orotate + 5-phospho-alpha-D-ribose 1-diphosphate [RHEA:10380]

Not placed at a step:
Other members. Genes: HP (A0ACM8RAJ3)
